AMP biosynthesis via de novo pathway in Fomitopsis schrenkii

Class: Purine metabolism. Proteins placed by automatic annotation (unreviewed entries).

Sub-pathway: AMP from IMP
Step 1 of 2: adenylosuccinate synthase (EC 6.3.4.4). Genes: FOMPIDRAFT_1154304 (S8DHK6), FOMPIDRAFT_162664 (S8EWA9)
  IMP + L-aspartate + GTP = N(6)-(1,2-dicarboxyethyl)-AMP + GDP + phosphate + 2 H(+) [RHEA:15753]
Step 2 of 2: adenylosuccinate lyase (EC 4.3.2.2). Genes: FOMPIDRAFT_1124769 (S8E3B3)
  (2S)-2-[5-amino-1-(5-phospho-beta-D-ribosyl)imidazole-4-carboxamido]succinate = 5-amino-1-(5-phospho-beta-D-ribosyl)imidazole-4-carboxamide + fumarate [RHEA:23920]
  N(6)-(1,2-dicarboxyethyl)-AMP = fumarate + AMP [RHEA:16853]
